(R,R)-butane-2,3-diol biosynthesis in Desmonostoc muscorum LEGE 12446

Class: Polyol metabolism. Proteins placed by automatic annotation (unreviewed entries).

Sub-pathway: (R,R)-butane-2,3-diol from pyruvate
Step 2 of 3: acetolactate decarboxylase (EC 4.1.1.5). Genes: budA (IQ276_37870, A0A8J7DF62)
  (2S)-2-acetolactate + H(+) = (R)-acetoin + CO2 [RHEA:21580]
